Organism: Solanum tuberosum
Source: MapMan bin assignment (PLAZA 5.0)

Genes assigned to this bin (4):
LOC102579725, LOC102589998, LOC102600187, LOC102605723

MapMan bin: Protein homeostasis > proteolysis > serine-type peptidase activities > chloroplast Clp-type protease complex > proteolytic core component ClpP1/3-6
Identifier: 19.4.2.9.1
Parent bin: Protein homeostasis > proteolysis > serine-type peptidase activities > chloroplast Clp-type protease complex
